Clusters of the STRING functional association network
Organism: Staphylococcus saprophyticus
Each line gives the genes, then the name.

AMG18887.1, AMG19000.1, AMG19001.1, AMG19002.1, AMG19018.1, AMG19019.1, AMG19229.1, AMG21045.1, AMG19288.1, AMG19289.1, AMG19430.1, AMG19431.1, AMG19432.1, AMG19536.1, AMG19537.1, AMG19538.1, AMG19539.1, AMG19540.1, lrgB, lrgA, AMG19543.1, AMG19544.1, AMG19595.1, AMG19596.1, AMG19597.1, AMG19598.1, AMG19599.1, AMG19648.1, AMG20616.1 -> Mixed, incl. LysR substrate binding domain, and Cytolysis
AMG19430.1, AMG19431.1, AMG19432.1, AMG19536.1, AMG19537.1, AMG19538.1, AMG19539.1, AMG19540.1, lrgB, lrgA, AMG19543.1, AMG19544.1, AMG19595.1, AMG19596.1, AMG19597.1, AMG19598.1, AMG19599.1, AMG20616.1 -> Mixed, incl. Cytolysis, and Luciferase-like monooxygenase
AMG19430.1, AMG19431.1, AMG19432.1, AMG19536.1, AMG19537.1, AMG19538.1, AMG19539.1, AMG19540.1, lrgB, lrgA, AMG19543.1, AMG19544.1, AMG20616.1 -> Mixed, incl. Cytolysis, and LytTr DNA-binding domain
AMG19430.1, AMG19431.1, AMG19432.1, lrgB, lrgA, AMG19543.1, AMG19544.1 -> Mixed, incl. Cytolysis, and CidB/LrgB family
AMG19536.1, AMG19537.1, AMG19538.1, AMG19539.1, AMG19540.1 -> Mixed, incl. NlpA lipoprotein, and Lipid oxidation
AMG19595.1, AMG19596.1, AMG19597.1, AMG19598.1, AMG19599.1 -> Luciferase-like monooxygenase, and PhoU domain
AMG18887.1, AMG19000.1, AMG19001.1, AMG19002.1, AMG19018.1, AMG19019.1, AMG19229.1, AMG21045.1, AMG19288.1, AMG19289.1, AMG19648.1 -> LysR substrate binding domain, and YibE/F-like
AMG18887.1, AMG19018.1, AMG19019.1, AMG19229.1, AMG19648.1 -> LysR substrate binding domain
AMG18786.1, AMG18787.1, AMG18860.1, AMG18905.1, AMG21029.1, AMG18906.1, AMG18907.1, AMG19263.1, AMG20462.1, pstC, pstA, pstB, phoU -> Phosphate ion transport, and PhoU-like domain superfamily
AMG20462.1, pstC, pstA, pstB, phoU -> Phosphate transport, and Phosphate ion transmembrane transport
AMG20098.1, smpB, rnr, AMG20983.1, AMG20985.1 -> Mixed, incl. Esterase/lipase, and Cold shock protein domain
AMG18817.1, AMG18818.1, AMG18819.1, AMG18820.1, AMG18821.1, AMG18822.1, AMG18823.1, AMG18824.1, AMG18825.1, AMG18826.1, AMG20898.1, yugI_1, AMG20900.1, AMG20901.1, AMG20902.1, AMG20903.1, AMG20904.1, AMG20905.1, AMG20906.1, AMG20907.1, AMG20908.1 -> Antiporter activity, and Rotamase
AMG18817.1, AMG18818.1, AMG18819.1, AMG18820.1, AMG18821.1, AMG18822.1, AMG18823.1, AMG20902.1, AMG20903.1, AMG20904.1, AMG20905.1, AMG20906.1, AMG20907.1, AMG20908.1 -> Antiporter activity
AMG18823.1, AMG20902.1, AMG20904.1, AMG20905.1, AMG20907.1, AMG20908.1 -> Proton-conducting membrane transporter, and Na+/H+ antiporter subunit
AMG18817.1, AMG18819.1, AMG18820.1, AMG18821.1, AMG18822.1 -> Antiporter activity
AL528_03260, AMG19284.1, AMG19389.1, AMG19390.1, AMG19391.1, AL528_04970, AMG19591.1, AMG21070.1, AMG20535.1, AMG20627.1 -> Mixed, incl. DoxX-like family, and Protein of unknown function DUF896
AL528_04970, AMG19591.1, AMG21070.1, AMG20535.1, AMG20627.1 -> Mixed, incl. Protein of unknown function DUF4889, and Ami_2
AMG18852.1, AMG18853.1, AMG19091.1, AMG19092.1, AMG21021.1, AMG21022.1, AMG21023.1, pepT -> Threonine/Serine exporter, ThrE, and GGDEF domain
AMG21025.1, AMG18707.1, AMG18708.1, AMG18710.1, AMG18880.1, AMG18881.1, AMG18882.1, AMG18883.1, AL528_01990, AMG19179.1, larC, larB, larE, larA, AMG19301.1, AMG19302.1, nhaC, AMG19434.1, AMG19560.1, AMG19561.1, AMG19579.1, AMG19580.1, AMG19581.1, AMG19582.1, AMG19583.1, AMG19584.1, AMG19585.1, AMG19586.1, AMG19587.1, AL528_05285, AMG19652.1, AMG19654.1, AMG19655.1, AL528_05315, AMG19681.1, AMG19682.1, AMG19683.1, AMG19685.1, AMG19686.1, nhaC-2, AL528_06960, AMG21071.1, AMG20687.1, AL528_12460 -> Mixed, incl. DNA integration, and DNA recombination
AMG21025.1, AMG18707.1, AMG18708.1, AMG18710.1, AMG18880.1, AMG18881.1, AMG18882.1, AMG18883.1, AL528_01990, larC, larB, larE, larA, AMG19301.1, AMG19302.1, nhaC, AMG19434.1, AMG19681.1, AMG19682.1, AMG19683.1, AMG19685.1, AMG19686.1, nhaC-2 -> Mixed, incl. Small multidrug resistance protein, and Glyoxylate and dicarboxylate metabolism
AMG18880.1, AMG18881.1, AMG18882.1, AMG18883.1, AL528_01990, nhaC, AMG19434.1, AMG19681.1, AMG19682.1, AMG19683.1, AMG19685.1, AMG19686.1, nhaC-2 -> Mixed, incl. Small multidrug resistance protein, and Na+/H+ antiporter NhaC
AMG18880.1, AMG18881.1, AMG18882.1, AMG18883.1, AMG19681.1 -> Mixed, incl. HAD hydrolase, subfamily IA, and D-gluconate metabolic process
tmk, tdk, prfA, AMG19837.1, AMG19838.1, AMG19840.1, AMG20277.1 -> Mixed, incl. Nucleobase-containing compound kinase activity, and RF-1 domain
nhaC, AMG19434.1, AMG19685.1, AMG19686.1, nhaC-2 -> Na+/H+ antiporter NhaC, and C4-dicarboxylate anaerobic carrier-like
AMG21025.1, larC, larB, larE, larA, AMG19301.1, AMG19302.1 -> Mixed, incl. Glycerate kinase family, and PurE domain
AMG19179.1, AMG19560.1, AMG19561.1, AMG19579.1, AMG19580.1, AMG19581.1, AMG19582.1, AMG19583.1, AMG19584.1, AMG19585.1, AMG19586.1, AMG19587.1, AL528_05285, AMG19652.1, AMG19654.1, AMG19655.1, AL528_05315, AL528_06960, AMG21071.1, AMG20687.1, AL528_12460 -> Mixed, incl. DNA integration, and Transposition
AMG19179.1, AMG19579.1, AMG19580.1, AMG19581.1, AMG19582.1, AMG19583.1, AMG19584.1, AMG19585.1, AMG19586.1, AMG19587.1, AL528_12460 -> Mixed, incl. DNA strand exchange activity, and Transposition
AMG19579.1, AMG19580.1, AMG19581.1, AMG19582.1, AMG19584.1 -> DNA strand exchange activity, and Transposition, DNA-mediated
AMG19560.1, AMG19561.1, AL528_05285, AMG19652.1, AMG19654.1, AMG19655.1, AL528_05315, AL528_06960, AMG21071.1, AMG20687.1 -> Mixed, incl. Transposase, and DDE transposase sub-family
AMG19560.1, AMG19561.1, AL528_05315, AMG21071.1, AMG20687.1 -> Transposase, and DDE transposase retroviral integrase sub-family
AMG19026.1, AMG19027.1, AMG19028.1, AMG19029.1, AMG19030.1, AL528_02970, AMG19270.1, AMG19395.1, AMG19396.1, AL528_03955, AMG19409.1, AMG19410.1, AL528_04035, AMG19424.1, AMG21048.1, AMG19485.1, AMG19486.1, AMG19487.1, AL528_04475, AMG20213.1, AL528_12405 -> Mostly uncharacterized, incl. DNA-3-methylbase glycosylase activity, and Spore germination
AMG19029.1, AMG19030.1, AL528_02970, AMG19270.1, AL528_03955, AMG19409.1, AMG19410.1, AMG19485.1, AMG19486.1, AMG19487.1, AL528_04475 -> Mixed, incl. Spore germination, and Solute carrier family 13
AMG19270.1, AMG19485.1, AMG19486.1, AMG19487.1, AL528_04475 -> Spore germination, and Sodium/solute symporter superfamily
AMG19395.1, AMG19396.1, AL528_04035, AMG19424.1, AMG21048.1, AMG20213.1, AL528_12405 -> Mixed, incl. DNA-3-methylbase glycosylase activity, and BCCT transporter, conserved site
AMG18711.1, AMG18811.1, AMG18854.1, AMG18855.1, AMG18856.1, AMG18857.1, ung, AMG21028.1, AMG18861.1, AMG18862.1, AMG18863.1, AMG18864.1, AMG18865.1, AMG18893.1, AMG19074.1, AMG19075.1, AMG19076.1, AMG21035.1, AMG19077.1, AMG19103.1, AL528_02765, AL528_03545, AMG19342.1, AMG19383.1, AMG19463.1, AMG19525.1, AMG19526.1, AMG19609.1, AMG19610.1, AMG19611.1, AMG19612.1, AMG19614.1, AMG19663.1, AMG19664.1, AMG19665.1, AMG19666.1, AMG19917.1, AMG19918.1, AMG19995.1, AMG20185.1, AMG20198.1, AMG20212.1, AMG20525.1, AMG20526.1, AMG20955.1, AMG20956.1, AMG20962.1, AMG20963.1, AMG20964.1 -> Mixed, incl. Amino acid permease, and Anion transmembrane transporter activity
AMG18711.1, AMG18811.1, AMG18854.1, AMG18855.1, AMG18856.1, AMG18857.1, ung, AMG21028.1, AMG18861.1, AMG18862.1, AMG18863.1, AMG18864.1, AMG18865.1, AMG18893.1, AL528_02765, AL528_03545, AMG19383.1, AMG19463.1, AMG19525.1, AMG19526.1, AMG19663.1, AMG19664.1, AMG19665.1, AMG19666.1, AMG19917.1, AMG19918.1, AMG19995.1, AMG20185.1, AMG20198.1, AMG20525.1, AMG20526.1 -> Mixed, incl. Amino acid permease, and Helix_turn_helix multiple antibiotic resistance protein
AMG18811.1, AMG18854.1, AMG18855.1, AMG18856.1, AMG18857.1, ung, AMG21028.1, AMG18861.1, AMG18862.1, AMG18863.1, AMG18864.1, AMG18865.1, AL528_03545, AMG19383.1, AMG19463.1, AMG19525.1, AMG19526.1, AMG19917.1, AMG19918.1, AMG19995.1 -> Mixed, incl. Amino acid/polyamine transporter I, and Helix_turn_helix multiple antibiotic resistance protein
AMG18854.1, AMG18855.1, AMG18856.1, AMG18857.1, ung, AL528_03545, AMG19383.1, AMG19525.1, AMG19526.1, AMG19917.1, AMG19918.1, AMG19995.1 -> Mixed, incl. Amino acid/polyamine transporter I, and Domain of unknown function (DU1801)
AMG18854.1, AMG18855.1, AMG18856.1, AMG18857.1, ung, AMG19917.1, AMG19918.1 -> Mixed, incl. Helix_turn_helix multiple antibiotic resistance protein, and Amino acid/polyamine transporter I
AL528_03545, AMG19383.1, AMG19525.1, AMG19526.1, AMG19995.1 -> Amino acid/polyamine transporter I, and Domain of unknown function (DU1801)
